# Phenylalanine, tyrosine and tryptophan biosynthesis - Sinimarinibacterium sp. NLF-5-8
KEGG pathway sini00400
Organism: Sinimarinibacterium sp. NLF-5-8 (Prokaryotes > Bacteria > other Gammaproteobacteria > Sinimarinibacterium)
Projected from a reference pathway through KEGG orthologs, so not all of it need apply to this organism.
Class: Metabolism > Amino acid metabolism

Shikimate pathway, phosphoenolpyruvate + erythrose-4P => chorismate (module M00022, complete in this genome):
1. Phosphoenolpyruvate + D-Erythrose 4-phosphate => 2-Dehydro-3-deoxy-D-arabino-heptonate 7-phosphate. Phosphoenolpyruvate + D-Erythrose 4-phosphate + H2O <=> 2-Dehydro-3-deoxy-D-arabino-heptonate 7-phosphate + Orthophosphate (R01826, EC 2.5.1.54). Catalysed by 3-deoxy-7-phosphoheptulonate synthase: GT972_01700, GT972_11030.
2. 2-Dehydro-3-deoxy-D-arabino-heptonate 7-phosphate => 3-Dehydroquinate. 2-Dehydro-3-deoxy-D-arabino-heptonate 7-phosphate <=> 3-Dehydroquinate + Orthophosphate (R03083, EC 4.2.3.4). Catalysed by 3-dehydroquinate synthase: aroB (GT972_11970).
3. 3-Dehydroquinate <=> 3-Dehydroshikimate. 3-Dehydroquinate <=> 3-Dehydroshikimate + H2O (R03084, EC 4.2.1.10). Catalysed by 3-dehydroquinate dehydratase II: aroQ (GT972_00655).
4. 3-Dehydroshikimate <=> Shikimate. Shikimate + NADP+ <=> 3-Dehydroshikimate + NADPH + H+ (R02413, EC 1.1.1.25). Catalysed by shikimate dehydrogenase: aroE (GT972_10285).
5. Shikimate => Shikimate 3-phosphate. ATP + Shikimate <=> ADP + Shikimate 3-phosphate (R02412, EC 2.7.1.71). Catalysed by shikimate kinase: aroK (GT972_11965).
6. Shikimate 3-phosphate <=> 5-O-(1-Carboxyvinyl)-3-phosphoshikimate. Phosphoenolpyruvate + Shikimate 3-phosphate <=> Orthophosphate + 5-O-(1-Carboxyvinyl)-3-phosphoshikimate (R03460, EC 2.5.1.19). Catalysed by 3-phosphoshikimate 1-carboxyvinyltransferase: aroA (GT972_05245).
7. 5-O-(1-Carboxyvinyl)-3-phosphoshikimate => Chorismate. 5-O-(1-Carboxyvinyl)-3-phosphoshikimate <=> Chorismate + Orthophosphate (R01714, EC 4.2.3.5). Catalysed by chorismate synthase: aroC (GT972_02760).

Tryptophan biosynthesis, chorismate => tryptophan (module M00023, complete in this genome):
1. Chorismate => Anthranilate. Chorismate + Ammonia <=> Anthranilate + Pyruvate + H2O (R00985, EC 4.1.3.27). Catalysed by anthranilate synthase component I: GT972_14070; anthranilate synthase component II: GT972_01315. Alternatively: Chorismate + L-Glutamine <=> Anthranilate + Pyruvate + L-Glutamate (R00986, EC 4.1.3.27). Catalysed by anthranilate synthase component I: GT972_14070; anthranilate synthase component II: GT972_01315.
2. Anthranilate <=> N-(5-Phospho-D-ribosyl)anthranilate. N-(5-Phospho-D-ribosyl)anthranilate + Diphosphate <=> Anthranilate + 5-Phospho-alpha-D-ribose 1-diphosphate (R01073, EC 2.4.2.18). Catalysed by anthranilate phosphoribosyltransferase: trpD (GT972_01320).
3. N-(5-Phospho-D-ribosyl)anthranilate <=> 1-(2-Carboxyphenylamino)-1-deoxy-D-ribulose 5-phosphate (R03509, EC 5.3.1.24). Catalysed by phosphoribosylanthranilate isomerase: GT972_05875.
4. 1-(2-Carboxyphenylamino)-1-deoxy-D-ribulose 5-phosphate <=> Indoleglycerol phosphate. 1-(2-Carboxyphenylamino)-1-deoxy-D-ribulose 5-phosphate <=> Indoleglycerol phosphate + CO2 + H2O (R03508, EC 4.1.1.48). Catalysed by indole-3-glycerol phosphate synthase: trpC (GT972_01325).
5. Indoleglycerol phosphate <=> L-Tryptophan. L-Serine + Indoleglycerol phosphate <=> L-Tryptophan + D-Glyceraldehyde 3-phosphate + H2O (R02722, EC 4.2.1.20). Catalysed by tryptophan synthase alpha chain: GT972_05865; tryptophan synthase beta chain: trpB (GT972_05870), GT972_11140.

Tyrosine biosynthesis, chorismate => HPP => tyrosine (module M00025, partly present):
1. Chorismate <=> Prephenate (R01715, EC 5.4.99.5). Catalysed by chorismate mutase / prephenate dehydratase: pheA (GT972_05260).
2. Prephenate <=> 3-(4-Hydroxyphenyl)pyruvate. Prephenate + NAD+ <=> 3-(4-Hydroxyphenyl)pyruvate + CO2 + NADH + H+ (R01728, EC 1.3.1.12). Catalysed by prephenate dehydrogenase: GT972_05250.
3. 3-(4-Hydroxyphenyl)pyruvate <=> L-Tyrosine. L-Tyrosine + 2-Oxoglutarate <=> 3-(4-Hydroxyphenyl)pyruvate + L-Glutamate (R00734, EC 2.6.1.1, 2.6.1.9). Catalysed by aspartate aminotransferase: GT972_01720; histidinol-phosphate aminotransferase: GT972_05255.

Further reactions:
* Prephenate => Phenylpyruvate. Prephenate <=> Phenylpyruvate + H2O + CO2 (R01373, EC 4.2.1.51). Catalysed by chorismate mutase / prephenate dehydratase: pheA.
* Phenylpyruvate <=> L-Phenylalanine. L-Phenylalanine + 2-Oxoglutarate <=> Phenylpyruvate + L-Glutamate (R00694, EC 2.6.1.1, 2.6.1.9). Catalysed by aspartate aminotransferase: GT972_01720; histidinol-phosphate aminotransferase: GT972_05255.
* L-Arogenate => L-Phenylalanine. L-Arogenate <=> L-Phenylalanine + H2O + CO2 (R00691, EC 4.2.1.51). Catalysed by chorismate mutase / prephenate dehydratase: pheA.
* Chorismate => 3-Hydroxybenzoate. Chorismate <=> 3-Hydroxybenzoate + Pyruvate (R10597, EC 4.1.3.45). Catalysed by chorismate lyase / 3-hydroxybenzoate synthase: GT972_11080.
* Indoleglycerol phosphate <=> Indole. Indoleglycerol phosphate <=> Indole + D-Glyceraldehyde 3-phosphate (R02340, EC 4.2.1.20). Catalysed by tryptophan synthase alpha chain: GT972_05865; tryptophan synthase beta chain: trpB, GT972_11140.
* Indole => L-Tryptophan. L-Serine + Indole <=> L-Tryptophan + H2O (R00674, EC 4.2.1.20). Catalysed by tryptophan synthase alpha chain: GT972_05865; tryptophan synthase beta chain: trpB, GT972_11140.

Modules complete in this genome:
* Shikimate pathway, phosphoenolpyruvate + erythrose-4P => chorismate (M00022)
* Tryptophan biosynthesis, chorismate => tryptophan (M00023)
